Clusters of the STRING functional association network
Organism: Capsicum annuum
Each line gives the genes, then the name.

T459_21271, T459_33067, T459_01563, T459_13303, T459_17902, T459_33405, T459_27632, T459_28755, T459_25653, T459_26454, T459_14768, T459_12898, T459_12897, T459_13302, T459_04533, T459_05931, T459_00400, T459_02359, HB1 -> Homeobox KN domain, and Homeobox associated leucin zipper
T459_33067, T459_13303, T459_17902, T459_33405, T459_27632, T459_28755, T459_25653, T459_14768, T459_12897, T459_13302, T459_00400 -> The MEINOX region is comprised of two domains, KNOX1 and KNOX2. KNOX1 plays a role in suppressing target gene expression. KNOX2, essential for function, is thought to be necessary for homo-dimerisation PUBMED:11549765., and POX domain
T459_33067, T459_17902, T459_28755, T459_25653, T459_12897 -> The MEINOX region is comprised of two domains, KNOX1 and KNOX2. KNOX1 plays a role in suppressing target gene expression. KNOX2, essential for function, is thought to be necessary for homo-dimerisation PUBMED:11549765., and Internode patterning
T459_26454, T459_12898, T459_04533, T459_02359, HB1 -> Homeobox associated leucin zipper, and Leucine zipper, homeobox-associated
T459_23059, T459_07194, T459_11987, T459_17916, T459_09229 -> Mixed, incl. Floral whorl morphogenesis, and Phenylcoumaran benzylic ether reductase-like
T459_27376, T459_05402, T459_04496, T459_18222, T459_19750, T459_16646, T459_04774, T459_06096, T459_06974, T459_06973 -> Helix-turn-helix motif, and Heat shock factor
T459_27376, T459_05402, T459_18222, T459_19750, T459_16646 -> Helix-turn-helix motif, and Heat shock factor
T459_21696, T459_10769, T459_33573, T459_29303, T459_30691, T459_13771, T459_12251, T459_13176, T459_07348, T459_04683, T459_02477 -> Mixed, incl. Receptor-like cytosolic serine/threonine-protein kinase RBK1/2/STUNTED, and VHS domain
T459_21696, T459_10769, T459_33573, T459_29303, T459_13771, T459_13176 -> Receptor-like cytosolic serine/threonine-protein kinase RBK1/2/STUNTED, and Enolase C-terminal domain-like
T459_26164, T459_06282, T459_03608, T459_28376, T459_25890, T459_22489, T459_24012, T459_16466, T459_16957, T459_06360, T459_00668, WRKY1 -> Mixed, incl. Serine O-acyltransferase activity, and Homeobox associated leucin zipper
T459_26164, T459_25890, T459_22489, T459_24012, T459_16466, T459_16957, T459_06360 -> Mixed, incl. Serine O-acyltransferase activity, and HD-ZIP protein N terminus
T459_17556, T459_34583, T459_33877, T459_31703, T459_30351, T459_31558, T459_27608, T459_28191, T459_28604, T459_28726, T459_24613, T459_22867, T459_22876, T459_18665, T459_16022, T459_12621, T459_09271, T459_09572, T459_09946, T459_04117, T459_04220, T459_07029, T459_07030, T459_00263, T459_00277, T459_01398, T459_02447 -> Mostly uncharacterized, incl. Saccharopine dehydrogenase NADP binding domain, and Transcription factor LUX/BOA-like
T459_17556, T459_34583, T459_33877, T459_30351, T459_31558, T459_27608, T459_28604, T459_28726, T459_24613, T459_18665, T459_16022, T459_12621, T459_09271, T459_09572, T459_04117, T459_04220, T459_07029, T459_07030, T459_00263, T459_00277, T459_01398, T459_02447 -> Mostly uncharacterized, incl. Saccharopine dehydrogenase NADP binding domain, and CG-1 domains are highly conserved domains of about 130 amino-acid residues containing a predicted bipartite NLS and named after a partial cDNA clone isolated from parsley encoding a sequence-specific DNA-binding protein PUBMED:8075408. CG-1 domains ...
T459_17556, T459_34583, T459_30351, T459_31558, T459_27608, T459_28604, T459_28726, T459_24613, T459_18665, T459_16022, T459_04117, T459_04220, T459_07029, T459_00263, T459_00277, T459_01398, T459_02447 -> Mostly uncharacterized, incl. CG-1 domains are highly conserved domains of about 130 amino-acid residues containing a predicted bipartite NLS and named after a partial cDNA clone isolated from parsley encoding a sequence-specific DNA-binding protein PUBMED:8075408. CG-1 domains ..., and Regulation of binding
T459_17556, T459_34583, T459_31558, T459_28604, T459_28726, T459_24613, T459_18665, T459_16022, T459_04220, T459_00263, T459_00277, T459_01398 -> Mostly uncharacterized, incl. RNA recognition motif 2, and Positive regulation of cellular response to heat
T459_34583, T459_31558, T459_16022, T459_00263, T459_00277 -> Homeodomain, and Ribonuclease H-like domain, plant type
T459_26105, T459_22410, T459_27724, T459_06917, T459_11818, T459_31732, T459_31733, T459_30016, T459_30841, T459_31428, T459_31431, T459_31430, T459_26710, T459_27354, T459_27723, T459_27757, T459_25521, T459_25986, T459_23266, T459_21594, T459_19088, T459_19087, T459_19329, T459_19328, T459_19330, T459_20813, T459_16010, T459_16009, T459_16566, T459_16567, T459_17702, T459_13882, T459_13883, T459_11129, T459_08002, T459_08321, T459_08713, T459_08694, T459_08712, T459_08982, T459_09866, T459_10601, T459_10602, T459_04215, T459_05275, T459_05270, T459_05273, T459_06918, T459_00485, T459_01137, T459_01141, T459_01594, T459_02393, T459_02874, T459_02883 -> Type 1 protein exporter, and ABC-type xenobiotic transporter activity
T459_26105, T459_22410, T459_27724, T459_11818, T459_30016, T459_30841, T459_31428, T459_31431, T459_31430, T459_26710, T459_27757, T459_25521, T459_25986, T459_23266, T459_21594, T459_19088, T459_19087, T459_19329, T459_19328, T459_19330, T459_16010, T459_16566, T459_16567, T459_17702, T459_13882, T459_13883, T459_08002, T459_08321, T459_08713, T459_08712, T459_08982, T459_10601, T459_10602, T459_04215, T459_05275, T459_05270, T459_05273, T459_01137, T459_01141, T459_02393, T459_02874 -> Type 1 protein exporter, and ABC-type xenobiotic transporter activity
T459_26105, T459_22410, T459_27724, T459_11818, T459_30016, T459_30841, T459_31428, T459_31431, T459_31430, T459_27757, T459_25986, T459_23266, T459_21594, T459_19088, T459_19087, T459_19329, T459_19328, T459_19330, T459_16010, T459_16566, T459_16567, T459_17702, T459_13882, T459_13883, T459_08002, T459_08321, T459_08712, T459_08982, T459_10601, T459_10602, T459_04215, T459_05270, T459_05273, T459_01137, T459_01141, T459_02393 -> Type 1 protein exporter, and ABC-type xenobiotic transporter activity
T459_26105, T459_22410, T459_27724, T459_11818, T459_30016, T459_30841, T459_31431, T459_31430, T459_27757, T459_25986, T459_23266, T459_21594, T459_19087, T459_19328, T459_16010, T459_16566, T459_16567, T459_17702, T459_13883, T459_08002, T459_08321, T459_08712, T459_08982, T459_10601, T459_10602, T459_04215, T459_05273, T459_01137, T459_01141 -> ABC transporter, and ABC transporter type 1, transmembrane domain superfamily
T459_27724, T459_30016, T459_30841, T459_31431, T459_31430, T459_27757, T459_25986, T459_21594, T459_19087, T459_19328, T459_16010, T459_16566, T459_16567, T459_08002, T459_08321, T459_08982, T459_10601, T459_10602, T459_04215, T459_05273, T459_01137, T459_01141 -> ABC transporter, and ABC-type xenobiotic transporter activity
T459_27724, T459_30016, T459_30841, T459_31431, T459_25986, T459_19087, T459_16567, T459_08002, T459_08982, T459_05273, T459_01137, T459_01141 -> ABC transporter
T459_30016, T459_31431, T459_19087, T459_16567, T459_08982, T459_05273, T459_01141 -> ABC-type xenobiotic transporter activity, and ABC transporter
T459_27757, T459_19328, T459_16566, T459_10601, T459_10602 -> ABC-type xenobiotic transporter activity, and ABC-family proteins mediated transport
T459_26105, T459_22410, T459_11818, T459_23266, T459_17702 -> Mitochondrial ABC transporters, and Type 1 protein exporter
T459_19088, T459_19329, T459_19330, T459_13882, T459_02393 -> ABC transporter transmembrane region
T459_31732, T459_31733, T459_27354, T459_27723, T459_20813, T459_16009, T459_09866, T459_00485, T459_01594, T459_02883 -> ABC transporter type 1, transmembrane domain superfamily, and ABC-type xenobiotic transporter activity
T459_31748, T459_02395, T459_31737, T459_31744, T459_31739, T459_31753, T459_31741, T459_31740, T459_31742, T459_27112, T459_18557, T459_12081, T459_08282, T459_10481, T459_06728, T459_02329, T459_02754, T459_02794 -> Methylesterase/Alpha-hydroxynitrile lyase, and ABC-type xenobiotic transporter activity
T459_31748, T459_31744, T459_31739, T459_31741, T459_31740, T459_31742, T459_12081, T459_08282, T459_10481, T459_02329, T459_02794 -> Methylesterase/Alpha-hydroxynitrile lyase, and ABC-type xenobiotic transporter activity
T459_31748, T459_31739, T459_31742, T459_10481, T459_02329, T459_02794 -> Methylesterase/Alpha-hydroxynitrile lyase
T459_02395, T459_31737, T459_31753, T459_27112, T459_18557, T459_06728, T459_02754 -> Methylesterase/Alpha-hydroxynitrile lyase, and ABC-type xenobiotic transporter activity
T459_23435, T459_00207, T459_10453, T459_20881, T459_28613, T459_20242, T459_04214, T459_05266 -> ABC transporter C family, six-transmembrane helical domain 1, and ABC transporters
T459_02816, T459_08795, T459_30321, T459_05982, T459_33107, T459_17544, T459_34177, T459_33667, T459_27954, T459_28789, T459_07389, T459_05993 -> Mixed, incl. Permease MlaE, and Peptidase M48
T459_02816, T459_30321, T459_33667, T459_28789, T459_07389, T459_05993 -> Mixed, incl. Permease MlaE, and Suppression of apoptosis
T459_31857, T459_29278, T459_29270, T459_25269, T459_19467, T459_17633, T459_12471, T459_09867, T459_01023, T459_02547, T459_03638 -> Mixed, incl. Type 1 protein exporter, and Inorganic ion import across plasma membrane
T459_31857, T459_29278, T459_29270, T459_17633, T459_12471 -> Mixed, incl. Inorganic ion import across plasma membrane, and Potato inhibitor I family
T459_33597, T459_03357, T459_27439, T459_31957, T459_04366, T459_06209, T459_01113, T459_35823, T459_34028, T459_33540, T459_33216, T459_30626, T459_27077, T459_25665, T459_26530, T459_22571, T459_24147, T459_22252, T459_16489, T459_17561, T459_11787, T459_08021, T459_04369, T459_05649, T459_06218, T459_06978, T459_00024, T459_00621, T459_01090, T459_01214, T459_01223, T459_01222 -> Mixed, incl. Pectinacetylesterase/NOTUM, and Protein autoprocessing
T459_33597, T459_27439, T459_31957, T459_04366, T459_06209, T459_01113, T459_35823, T459_34028, T459_33540, T459_30626, T459_27077, T459_25665, T459_26530, T459_22571, T459_24147, T459_22252, T459_16489, T459_17561, T459_11787, T459_08021, T459_04369, T459_05649, T459_06218, T459_06978, T459_01090, T459_01214, T459_01222 -> Mixed, incl. Pectinacetylesterase/NOTUM, and Protein autoprocessing
T459_33597, T459_27439, T459_31957, T459_04366, T459_06209, T459_01113, T459_34028, T459_33540, T459_30626, T459_25665, T459_22571, T459_24147, T459_22252, T459_17561, T459_08021, T459_04369, T459_05649, T459_06218, T459_01090, T459_01214, T459_01222 -> Pectinacetylesterase/NOTUM, and Protein autoprocessing
T459_33597, T459_04366, T459_06209, T459_01113, T459_34028, T459_25665, T459_24147, T459_17561, T459_04369, T459_06218 -> Pectinacetylesterase/NOTUM, and Glycosyl hydrolases family 38, C-terminal beta sandwich domain
